Organism: Rubricoccus marinus. Proteins placed by automatic annotation (unreviewed entries).

Sub-pathway: chorismate from D-erythrose 4-phosphate and phosphoenolpyruvate
Step 3 of 7: 3-dehydroquinate dehydratase (EC 4.2.1.10). Genes: aroQ (BSZ36_15900, A0A259U3C4)
  3-dehydroquinate = 3-dehydroshikimate + H2O [RHEA:21096]
Step 4 of 7: shikimate dehydrogenase (NADP(+)) (EC 1.1.1.25). Genes: aroE (BSZ36_13525, A0A259U1S1)
  shikimate + NADP(+) = 3-dehydroshikimate + NADPH + H(+) [RHEA:17737]
Step 5 of 7: shikimate kinase (EC 2.7.1.71). Genes: aroK (BSZ36_12880, A0A259U1H6)
  shikimate + ATP = 3-phosphoshikimate + ADP + H(+) [RHEA:13121]
Step 6 of 7: 3-phosphoshikimate 1-carboxyvinyltransferase (EC 2.5.1.19). Genes: aroA (BSZ36_03325, A0A259TX24)
  3-phosphoshikimate + phosphoenolpyruvate = 5-O-(1-carboxyvinyl)-3-phosphoshikimate + phosphate [RHEA:21256]
Step 7 of 7: chorismate synthase (EC 4.2.3.5). Genes: aroC (BSZ36_08395, A0A259TZH7)
  5-O-(1-carboxyvinyl)-3-phosphoshikimate = chorismate + phosphate [RHEA:21020]

Pathway: chorismate biosynthesis (metabolic intermediate biosynthesis) in Rubricoccus marinus.
